Histidine biosynthesis in Thermodesulfobium narugense DSM 14796

Genome GCF_000212395.1 (Clostridia); 11 of 11 orthologous groups present.

- PrsA, Phosphoribosylpyrophosphate synthetase (COG0462; EC 2.7.6.1): THENA_RS01235 (WP_041437886.1, 316 aa)
  D-ribose 5-phosphate + ATP = 5-phospho-alpha-D-ribose 1-diphosphate + AMP + H(+)
- HisG, ATP phosphoribosyltransferase (COG0040; EC 2.4.2.17): THENA_RS03525 (WP_013756061.1, 211 aa)
  1-(5-phospho-beta-D-ribosyl)-ATP + diphosphate = 5-phospho-alpha-D-ribose 1-diphosphate + ATP
- HisI2, Phosphoribosyl-ATP pyrophosphohydrolase (COG0140; EC 3.6.1.31): THENA_RS06870 (WP_013756679.1, 216 aa)
  1-(5-phospho-beta-D-ribosyl)-ATP + H2O = 1-(5-phospho-beta-D-ribosyl)-5'-AMP + diphosphate + H(+)
- HisI1, Phosphoribosyl-AMP cyclohydrolase (COG0139; EC 3.5.4.19): THENA_RS06870 (WP_013756679.1, 216 aa)
  1-(5-phospho-beta-D-ribosyl)-5'-AMP + H2O = 1-(5-phospho-beta-D-ribosyl)-5-[(5-phospho-beta-D-ribosylamino)methylideneamino]imidazole-4-carboxamide
- HisA, Phosphoribosylformimino-5-aminoimidazole carboxamide ribonucleotide (ProFAR) isomerase (COG0106; EC 5.3.1.16): THENA_RS03120 (WP_013755983.1, 235 aa)
  1-(5-phospho-beta-D-ribosyl)-5-[(5-phospho-beta-D-ribosylamino)methylideneamino]imidazole-4-carboxamide = 5-[(5-phospho-1-deoxy-D-ribulos-1-ylimino)methylamino]-1-(5-phospho-beta-D-ribosyl)imidazole-4-carboxamide
- HisF, Imidazole glycerol-phosphate, synthase subunit (COG0107; EC 4.3.2.10): THENA_RS00615 (WP_013755501.1, 253 aa)
  5-[(5-phospho-1-deoxy-D-ribulos-1-ylimino)methylamino]-1-(5-phospho-beta-D-ribosyl)imidazole-4-carboxamide + L-glutamine = D-erythro-1-(imidazol-4-yl)glycerol 3-phosphate + 5-amino-1-(5-phospho-beta-D-ribosyl)imidazole-4-carboxamide + L-glutamate + H(+)
- HisH, Imidazole glycerol-phosphate synthase, glutamine amidotransferase subunit (COG0118; EC 4.3.2.10): THENA_RS03115 (WP_013755982.1, 202 aa)
  5-[(5-phospho-1-deoxy-D-ribulos-1-ylimino)methylamino]-1-(5-phospho-beta-D-ribosyl)imidazole-4-carboxamide + L-glutamine = D-erythro-1-(imidazol-4-yl)glycerol 3-phosphate + 5-amino-1-(5-phospho-beta-D-ribosyl)imidazole-4-carboxamide + L-glutamate + H(+)
- HisB2, Imidazole glycerol-phosphate dehydratase (COG0131; EC 4.2.1.19): THENA_RS03110 (WP_013755981.1, 202 aa)
  D-erythro-1-(imidazol-4-yl)glycerol 3-phosphate = 3-(imidazol-4-yl)-2-oxopropyl phosphate + H2O
- HisB1/GmhB, Histidinol phosphatase, HAD superfamily (COG0241; EC 3.1.3.15): THENA_RS09785 (WP_281054595.1, 171 aa)
  L-histidinol phosphate + H2O = L-histidinol + phosphate
- HIS2, Histidinol phosphatase, PHP family (COG1387; EC 3.1.3.15): THENA_RS03505 (WP_013756057.1, 573 aa)
  L-histidinol phosphate + H2O = L-histidinol + phosphate
- HisD, Histidinol dehydrogenase (COG0141; EC 1.1.1.23): THENA_RS03530 (WP_013756062.1, 428 aa)
  L-histidinol + 2 NAD(+) + H2O = L-histidine + 2 NADH + 3 H(+)
